Tetrahydrofolate interconversion in Listeria fleischmannii 1991

Class: One-carbon metabolism. Proteins placed by automatic annotation (unreviewed entries).

Member: glycine hydroxymethyltransferase (EC 2.1.2.1). Genes: glyA (X560_1534, A0A0J8J681)
  (6R)-5,10-methylene-5,6,7,8-tetrahydrofolate + glycine + H2O = (6S)-5,6,7,8-tetrahydrofolate + L-serine [RHEA:15481]
Member: formate--tetrahydrofolate ligase (EC 6.3.4.3). Genes: fhs (X560_0078, A0A0J8GJV8)
  (6S)-5,6,7,8-tetrahydrofolate + formate + ATP = (6R)-10-formyltetrahydrofolate + ADP + phosphate [RHEA:20221]
Member: methylenetetrahydrofolate dehydrogenase (NADP(+)) (EC 1.5.1.5); methenyltetrahydrofolate cyclohydrolase (EC 3.5.4.9). Genes: folD (X560_0727, A0A0J8GI06)
  (6R)-5,10-methylene-5,6,7,8-tetrahydrofolate + NADP(+) = (6R)-5,10-methenyltetrahydrofolate + NADPH [RHEA:22812]
  (6R)-5,10-methenyltetrahydrofolate + H2O = (6R)-10-formyltetrahydrofolate + H(+) [RHEA:23700]
Other members. Genes: X560_0814 (A0A0J8J8N5)
